Organism: Falsiruegeria mediterranea M17. Proteins placed by automatic annotation (unreviewed entries).

Sub-pathway: FMN from riboflavin (ATP route)
Step 1 of 1: riboflavin kinase (EC 2.7.1.26); FAD synthase (EC 2.7.7.2). Genes: ribF (TRM7615_01831, A0A2R8C7F4)
  riboflavin + ATP = FMN + ADP + H(+) [RHEA:14357]
  FMN + ATP + H(+) = FAD + diphosphate [RHEA:17237]

Pathway: FMN biosynthesis (cofactor biosynthesis) in Falsiruegeria mediterranea M17.
